# Ascorbate and aldarate metabolism - Halomonas campaniensis
KEGG pathway hcs00053
Organism: Halomonas campaniensis (Prokaryotes > Bacteria > other Gammaproteobacteria > Halomonas)
Projected from a reference pathway through KEGG orthologs, so not all of it need apply to this organism.
Class: Metabolism > Carbohydrate metabolism

## UDP-GlcA/GalA biosynthesis, UDP-Glc => UDP-GlcA => UDP-GalA (module M00999, complete in this genome)
1) UDP-glucose => UDP-glucuronate. UDP-glucose + H2O + 2 NAD+ <=> UDP-glucuronate + 2 NADH + 2 H+ (R00286, EC 1.1.1.22). Catalysed by UDPglucose 6-dehydrogenase: FF32_15260, FF32_16350, FF32_18345.
2) UDP-glucuronate <=> UDP-D-galacturonate (R01385, EC 5.1.3.6). Catalysed by UDP-glucuronate 4-epimerase: FF32_16355.

## Modules complete in this genome
  UDP-GlcA/GalA biosynthesis, UDP-Glc => UDP-GlcA => UDP-GalA (M00999)
